L-homocysteine biosynthesis in Phytophthora palmivora

Class: Amino-acid biosynthesis. Proteins placed by automatic annotation (unreviewed entries).

Sub-pathway: L-homocysteine from S-adenosyl-L-homocysteine
Step 1 of 1: adenosylhomocysteinase (EC 3.13.2.1). Genes: PHPALM_9946 (A0A2P4Y615)
  S-adenosyl-L-homocysteine + H2O = L-homocysteine + adenosine [RHEA:21708]
